Organism: Jeotgalibacillus alimentarius. Proteins placed by automatic annotation (unreviewed entries).

Member: 6-carboxytetrahydropterin synthase (EC 4.1.2.50). Genes: KP77_19990 (A0A0C2VXT3)
  7,8-dihydroneopterin 3'-triphosphate + H2O = 6-carboxy-5,6,7,8-tetrahydropterin + triphosphate + acetaldehyde + 2 H(+) [RHEA:27966]
Member: 7-carboxy-7-deazaguanine synthase (EC 4.3.99.3). Genes: queE (KP77_20000, A0A0C2S441)
  6-carboxy-5,6,7,8-tetrahydropterin + H(+) = 7-carboxy-7-carbaguanine + NH4(+) [RHEA:27974]
Member: 7-cyano-7-deazaguanine synthase (EC 6.3.4.20). Genes: queC (KP77_19980, A0A0C2VIS7)
  7-carboxy-7-carbaguanine + NH4(+) + 2 ATP = 7-cyano-7-carbaguanine + 2 AMP + 2 diphosphate + 2 H(+) [RHEA:27982]

Pathway: 7-cyano-7-deazaguanine biosynthesis (purine metabolism) in Jeotgalibacillus alimentarius.
